Organism: Streptomyces marianii. Proteins placed by automatic annotation (unreviewed entries).

Other members. Genes: hpnD (FEF34_05100, A0A5R9E3P1), FEF34_07370 (A0A5R9E4N3)

Pathway: phytoene biosynthesis (carotenoid biosynthesis) in Streptomyces marianii.
